Xam_rpfCGH_CSM_workspace (davidoctaviobotero/Xpm_metabolic_model): Cell Envelope Biosynthesis
Organism: Xanthomonas phaseoli pv. manihotis str. CIO151
24 reactions and 25 genes.
The model file names no subsystems; reactions are grouped by the subsystem or pathway that their identifiers have in BiGG, VMH, KEGG or MetaCyc, so a group may be only a fragment of its pathway.

- ATP C10H12N5O13P3 + 2 D-Alanine → H+ + ADP C10H12N5O10P2 + Phosphate + D-Alanyl-D-alanine in the cytosol. D-alanine-D-alanine ligase (reversible) (EC 6.3.2.4), encoded by unknown gene.
- ATP C10H12N5O13P3 + D-Alanyl-D-alanine + UDP-N-acetylmuramoyl-L-alanyl-D-gamma-glutamyl-meso-2,6-diaminopimelate → H+ + ADP C10H12N5O10P2 + Phosphate + UDP-N-acetylmuramoyl-L-alanyl-D-glutamyl-meso-2,6-diaminopimeloyl-D-alanyl-D-alanine in the cytosol. UDP-N-acetylmuramoyl-L-alanyl-D-glutamyl-meso-2,6-diaminopimeloyl-D-alanyl-D-alanine synthetase (EC 6.3.2.10), encoded by 1185660.4.peg.818.
- Undecaprenyl phosphate + UDP-N-acetylmuramoyl-L-alanyl-D-glutamyl-meso-2,6-diaminopimeloyl-D-alanyl-D-alanine ⇌ UMP C9H11N2O9P + Undecaprenyl-diphospho-N-acetylmuramoyl-L-alanyl-D-glutamyl-meso-2,6-diaminopimeloyl-D-alanyl-D-alanine in the cytosol. Phospho-N-acetylmuramoyl-pentapeptide-transferase (meso-2,6-diaminopimelate) (EC 2.7.8.13), encoded by 1185660.4.peg.819.
- H+ + UDP C9H11N2O12P2 + Undecaprenyl-diphospho-N-acetylmuramoyl-(N-acetylglucosamine)-L-ala-D-glu-meso-2,6-diaminopimeloyl-D-ala-D-ala ⇌ Undecaprenyl-diphospho-N-acetylmuramoyl-L-alanyl-D-glutamyl-meso-2,6-diaminopimeloyl-D-alanyl-D-alanine + UDP-N-acetyl-D-glucosamine in the cytosol. UDP-N-acetylglucosamine-N-acetylmuramyl-(pentapeptide)pyrophosphoryl-undecaprenol N-acetylglucosamine transferase (EC 2.4.1.227), encoded by 1185660.4.peg.820.
- Phosphate + UDP-N-acetyl-3-O-(1-carboxyvinyl)-D-glucosamine ⇌ Phosphoenolpyruvate + UDP-N-acetyl-D-glucosamine in the cytosol. UDP-N-acetylglucosamine 1-carboxyvinyltransferase (EC 2.5.1.7), encoded by 1185660.4.peg.2692.
- Diphosphate + UDP-N-acetyl-D-glucosamine ⇌ H+ + UTP C9H11N2O15P3 + N-Acetyl-D-glucosamine 1-phosphate in the cytosol. UDP-N-acetylglucosamine diphosphorylase (EC 2.7.7.23), encoded by 1185660.4.peg.3717 and 1185660.4.peg.3717.
- Diphosphate + UDPglucose ⇌ H+ + UTP C9H11N2O15P3 + D-Glucose 1-phosphate in the cytosol. UTP-glucose-1-phosphate uridylyltransferase (irreversible) (EC 2.7.7.64, 2.7.7.9), encoded by 1185660.4.peg.2398.
- Diphosphate + DTDPglucose ⇌ H+ + DTTP C10H13N2O14P3 + D-Glucose 1-phosphate in the cytosol. Glucose-1-phosphate thymidylyltransferase (EC 2.7.7.24), encoded by 1185660.4.peg.3421.
- Ethanolamine → Acetaldehyde + Ammonium in the cytosol. Ethanolamine ammonia-lyase (EC 4.3.1.7), encoded by 1185660.4.peg.2019 or 1185660.4.peg.2020 or 1185660.4.peg.1394.
- H+ + CoA + Hexadecanoate (n-C16:0) ⇌ H2O + Palmitoyl-CoA (n-C16:0CoA) in the cytosol. Fatty-acid-CoA thioesterase (hexadecanoate) (EC 3.1.2.2, 3.1.2.22), encoded by 1185660.4.peg.2982.
- H+ + CoA + Octadecanoate (n-C18:0) ⇌ H2O + Stearoyl-CoA (n-C18:0CoA) in the cytosol. Fatty-acid-CoA thioesterase (octadecanoate) (EC 3.1.2.2), encoded by 1185660.4.peg.2982.
- D-Glutamate ⇌ L-Glutamate in the cytosol. Glutamate racemase (EC 5.1.1.3), encoded by 1185660.4.peg.659.
- L-Glutamate + D-Glucosamine 6-phosphate ⇌ L-Glutamine + D-Fructose 6-phosphate in the cytosol. Glutamine-fructose-6-phosphate transaminase (EC 2.6.1.16), encoded by 1185660.4.peg.3708.
- H+ + GDP C10H12N5O11P2 + D-Mannose 1-phosphate ⇌ Phosphate + GDP-D-mannose in the cytosol. Mannose-1-phosphate guanylyltransferase (GDP) (EC 2.7.7.22), encoded by 1185660.4.peg.3417 or 1185660.4.peg.3417.
- D-Glucosamine 6-phosphate ⇌ D-Glucosamine 1-phosphate in the cytosol. Phosphoglucosamine mutase (EC 5.4.2.10), encoded by 1185660.4.peg.2619.
- Acetyl-CoA + D-Glucosamine 1-phosphate → H+ + CoA + N-Acetyl-D-glucosamine 1-phosphate in the cytosol. Glucosamine-1-phosphate N-acetyltransferase (EC 2.3.1.157, 2.3.1.4), encoded by 1185660.4.peg.3717 and 1185660.4.peg.3717.
- DTDP-4-dehydro-6-deoxy-L-mannose ⇌ DTDP-4-dehydro-6-deoxy-D-glucose in the cytosol. DTDP-4-dehydrorhamnose 3,5-epimerase (EC 5.1.3.13), encoded by 1185660.4.peg.3420.
- H+ + NADPH + DTDP-4-dehydro-6-deoxy-L-mannose ⇌ NADP+ + DTDP-L-rhamnose in the cytosol. DTDP-4-dehydrorhamnose reductase (EC 1.1.1.133), encoded by 1185660.4.peg.3419 or 1185660.4.peg.3419.
- DTDPglucose → H2O + DTDP-4-dehydro-6-deoxy-D-glucose in the cytosol. DTDPglucose 4,6-dehydratase (EC 4.2.1.46), encoded by 1185660.4.peg.3422 or 1185660.4.peg.3784.
- H+ + NADPH + UDP-N-acetyl-3-O-(1-carboxyvinyl)-D-glucosamine ⇌ NADP+ + UDP-N-acetylmuramate in the cytosol. UDP-N-acetylenolpyruvoylglucosamine reductase (EC 1.3.1.98), encoded by 1185660.4.peg.1848.
- ATP C10H12N5O13P3 + L-Alanine + UDP-N-acetylmuramate → H+ + ADP C10H12N5O10P2 + Phosphate + UDP-N-acetylmuramoyl-L-alanine in the cytosol. UDP-N-acetylmuramoyl-L-alanine synthetase (EC 6.3.2.8), encoded by 1185660.4.peg.821.
- ATP C10H12N5O13P3 + D-Glutamate + UDP-N-acetylmuramoyl-L-alanine → H+ + ADP C10H12N5O10P2 + Phosphate + UDP-N-acetylmuramoyl-L-alanyl-D-glutamate in the cytosol. UDP-N-acetylmuramoyl-L-alanyl-D-glutamate synthetase (EC 6.3.2.9), encoded by 1185660.4.peg.3119.
- ATP C10H12N5O13P3 + Meso-2,6-Diaminoheptanedioate + UDP-N-acetylmuramoyl-L-alanyl-D-glutamate → H+ + ADP C10H12N5O10P2 + Phosphate + UDP-N-acetylmuramoyl-L-alanyl-D-gamma-glutamyl-meso-2,6-diaminopimelate in the cytosol. UDP-N-acetylmuramoyl-L-alanyl-D-glutamyl-meso-2,6-diaminopimelate synthetase (EC 6.3.2.13), encoded by 1185660.4.peg.817.
- 3 H+ + 2 NADH + UDP-D-glucuronate ⇌ 2 NAD+ + H2O + UDPglucose in the cytosol. UDPglucose 6-dehydrogenase (EC 1.1.1.22), encoded by 1185660.4.peg.3418 or 1185660.4.peg.1406.

Genes: 1185660.4.peg.2019, 1185660.4.peg.2020, 1185660.4.peg.1394, 1185660.4.peg.2982, 1185660.4.peg.3717, 1185660.4.peg.3421, 1185660.4.peg.2398, 1185660.4.peg.3708, 1185660.4.peg.659, 1185660.4.peg.3417, 1185660.4.peg.819, 1185660.4.peg.2619, 1185660.4.peg.3420, 1185660.4.peg.3419, 1185660.4.peg.3422, 1185660.4.peg.3784, 1185660.4.peg.817, 1185660.4.peg.2692, 1185660.4.peg.820, 1185660.4.peg.3119, 1185660.4.peg.821, 1185660.4.peg.1848, 1185660.4.peg.3418, 1185660.4.peg.1406, 1185660.4.peg.818